Folate transport and metabolism - Diaphorobacter limosus
KEGG pathway dls04981
Organism: Diaphorobacter limosus (Prokaryotes > Bacteria > Betaproteobacteria > Diaphorobacter)
The steps and any description are KEGG's general ones. This genome's genes are matched to them by orthology.
Class: Organismal Systems > Digestive system

[Genes]
P4826_10255: 5-formyltetrahydrofolate cyclo-ligase [K01934; EC 6.3.3.2]
P4826_00275: dihydrofolate reductase [K00287; EC 1.5.1.3]
glyA (P4826_06505): (GenBank) serine hydroxymethyltransferase [K00600; EC 2.1.2.1]
P4826_00320: thymidylate synthase [K00560; EC 2.1.1.45]
metH (P4826_11850): (GenBank) methionine synthase [K00548; EC 2.1.1.13]
P4826_12485: homocysteine S-methyltransferase family protein [K00548; EC 2.1.1.13]
